Organism: Pelovirga terrestris. Proteins placed by automatic annotation (unreviewed entries).

Sub-pathway: (S)-tetrahydrodipicolinate from L-aspartate
Step 1 of 4: aspartate kinase (EC 2.7.2.4). Genes: ICT70_03715 (A0A8J6QWD4)
  L-aspartate + ATP = 4-phospho-L-aspartate + ADP [RHEA:23776]
Step 2 of 4: aspartate-semialdehyde dehydrogenase (EC 1.2.1.11). Genes: asd (ICT70_12795, A0A8J6QY71)
  L-aspartate 4-semialdehyde + phosphate + NADP(+) = 4-phospho-L-aspartate + NADPH + H(+) [RHEA:24284]
Step 3 of 4: 4-hydroxy-tetrahydrodipicolinate synthase (EC 4.3.3.7). Genes: dapA (ICT70_12725, A0A8J6QP89)
  L-aspartate 4-semialdehyde + pyruvate = (2S,4S)-4-hydroxy-2,3,4,5-tetrahydrodipicolinate + H2O + H(+) [RHEA:34171]
Step 4 of 4: 4-hydroxy-tetrahydrodipicolinate reductase (EC 1.17.1.8). Genes: dapB (ICT70_12730, A0A8J6QS99)
  (S)-2,3,4,5-tetrahydrodipicolinate + NADP(+) + H2O = (2S,4S)-4-hydroxy-2,3,4,5-tetrahydrodipicolinate + NADPH + H(+) [RHEA:35331]
  (S)-2,3,4,5-tetrahydrodipicolinate + NAD(+) + H2O = (2S,4S)-4-hydroxy-2,3,4,5-tetrahydrodipicolinate + NADH + H(+) [RHEA:35323]

Sub-pathway: LL-2,6-diaminopimelate from (S)-tetrahydrodipicolinate (aminotransferase route)
Step 1 of 1: LL-diaminopimelate aminotransferase (EC 2.6.1.83). Genes: ICT70_12735 (A0A8J6R6L8)
  (2S,6S)-2,6-diaminopimelate + 2-oxoglutarate = (S)-2,3,4,5-tetrahydrodipicolinate + L-glutamate + H2O + H(+) [RHEA:23988]

Sub-pathway: DL-2,6-diaminopimelate from LL-2,6-diaminopimelate
Step 1 of 1: diaminopimelate epimerase (EC 5.1.1.7). Genes: dapF (ICT70_07590, A0A8J6UR39)
  (2S,6S)-2,6-diaminopimelate = meso-2,6-diaminopimelate [RHEA:15393]

Sub-pathway: L-lysine from DL-2,6-diaminopimelate
Step 1 of 1: diaminopimelate decarboxylase (EC 4.1.1.20). Genes: lysA (ICT70_00555, A0A8J6QVQ5)
  meso-2,6-diaminopimelate + H(+) = L-lysine + CO2 [RHEA:15101]

Pathway: L-lysine biosynthesis via DAP pathway (amino-acid biosynthesis) in Pelovirga terrestris.
